One subsystem of EMBL GEMs Campylobacter iguaniorum 1485E, a genome-scale metabolic model of Campylobacter iguaniorum 1485E: 5 reactions and 3 genes.
The model file names no subsystems; reactions are grouped by the subsystem or pathway that their identifiers have in BiGG, VMH, KEGG or MetaCyc, so a group may be only a fragment of its pathway.

reaction | equation | compartment | EC | gene rule | PMID
Acyl Carrier Protein Synthase | Coenzyme A + H2O -> 2 H+ + Pantetheine 4'-phosphate + Adenosine 3',5'-bisphosphate | cytosol | 3.6.1.- | WP_038454418.1 | -
Hydroxymethylpyrimidine kinase (CTP) | 4-Amino-5-hydroxymethyl-2-methylpyrimidine + CTP -> 4-Amino-2-methyl-5-phosphomethylpyrimidine + CDP + H+ | cytosol | - | WP_038454408.1 | -
Hydroxymethylpyrimidine kinase (UTP) | 4-Amino-5-hydroxymethyl-2-methylpyrimidine + UTP -> 4-Amino-2-methyl-5-phosphomethylpyrimidine + H+ + UDP | cytosol | - | WP_038454408.1 | -
Hydroxymethylpyrimidine kinase (GTP) | 4-Amino-5-hydroxymethyl-2-methylpyrimidine + GTP -> 4-Amino-2-methyl-5-phosphomethylpyrimidine + GDP + H+ | cytosol | - | WP_038454408.1 | -
Phosphopantothenate-cysteine ligase | D-4'-Phosphopantothenate + CTP + L-Cysteine -> N-((R)-4-Phosphopantothenoyl)-L-cysteine + CDP + H+ + Phosphate | cytosol | 6.3.2.5 | WP_038453986.1 | -

Subsystem: Vitamins and Cofactor Biosynthesis